L-threonine degradation via oxydo-reductase pathway in Vibrio albus

Class: Amino-acid degradation. Proteins placed by automatic annotation (unreviewed entries).

Sub-pathway: glycine from L-threonine
Step 1 of 2: L-threonine 3-dehydrogenase (EC 1.1.1.103). Genes: tdh (DI392_15410, A0A2U3B6P4)
  L-threonine + NAD(+) = (2S)-2-amino-3-oxobutanoate + NADH + H(+) [RHEA:13161]
Step 2 of 2: glycine C-acetyltransferase (EC 2.3.1.29). Genes: kbl (DI392_15415, A0A2U3B6L9)
  glycine + acetyl-CoA = (2S)-2-amino-3-oxobutanoate + CoA [RHEA:20736]
